# Protein modification > phosphorylation > TKL protein kinase superfamily > RLCK-VIII receptor-like protein kinase families > receptor-like protein kinase (RLCK-VIII-sis)

Organism: Phyllostachys edulis
Source: MapMan bin assignment (PLAZA 5.0)

Genes assigned to this bin (2):
- PH02Gene05675
- PH02Gene36546

Identifier: 18.4.1.38.2
Parent bin: Protein modification > phosphorylation > TKL protein kinase superfamily > RLCK-VIII receptor-like protein kinase families
